Glycine, serine, alanine, and threonine metabolism in Caballeronia concitans
Subsystem of EMBL GEMs Caballeronia concitans, a genome-scale metabolic model of Caballeronia concitans. It holds 4 reactions and 6 genes.
The model file names no subsystems; reactions are grouped by the subsystem or pathway that their identifiers have in BiGG, VMH, KEGG or MetaCyc, so a group may be only a fragment of its pathway.

- L-2-Amino-3-oxobutanoate + CoA -> Acetyl-CoA + Glycine in the cytosol. Glycine C acetyltransferase  irreversible (EC 2.3.1.37), encoded by WP_040050587.1.
- L-Homoserine + NAD+ <-> L-Aspartate 4-semialdehyde + H+ + NADH in the cytosol. HSDx (EC 1.1.1.3), encoded by WP_040049492.1.
- L-Allo-threonine -> Acetaldehyde + Glycine in the cytosol. L-allo-Threonine Aldolase (EC 4.1.2.5), encoded by WP_040049425.1 or WP_040051461.1 or WP_087128559.1.
- L-Threonine -> Acetaldehyde + Glycine in the cytosol. Threonine aldolase (EC 4.1.2.5), encoded by WP_040049425.1 or WP_040051461.1 or WP_040053516.1 or WP_087128559.1.